Organism: Sporobacter termitidis DSM 10068. Proteins placed by automatic annotation (unreviewed entries).

Member: UDP-glucose 4-epimerase (EC 5.1.3.2). Genes: SAMN02745823_00149 (A0A1M5TMD0), SAMN02745823_02860 (A0A1M5YVI3)
  UDP-alpha-D-glucose = UDP-alpha-D-galactose [RHEA:22168]

Pathway: galactose metabolism (carbohydrate metabolism) in Sporobacter termitidis DSM 10068.
